# Valine, leucine and isoleucine biosynthesis - Phaeobacter gallaeciensis DSM 26640
KEGG pathway pgd00290
Organism: Phaeobacter gallaeciensis DSM 26640 (Prokaryotes > Bacteria > Alphaproteobacteria > Phaeobacter)
Derived from the reference map by orthology, which does not show that the pathway is active here.
Class: Metabolism > Amino acid metabolism

## Valine/isoleucine biosynthesis, pyruvate => valine / 2-oxobutanoate => isoleucine (module M00019, complete in this genome)
1. Pyruvate => (S)-2-Acetolactate. (S)-2-Acetolactate + CO2 <=> 2 Pyruvate (R00226, EC 2.2.1.6). Catalysed by acetolactate synthase I/II/III large subunit: Gal_01378, Gal_02170, Gal_03951; acetolactate synthase I/III small subunit: Gal_01377.
2. (S)-2-Acetolactate <=> 3-Hydroxy-3-methyl-2-oxobutanoic acid (R05071, EC 1.1.1.86). Catalysed by ketol-acid reductoisomerase: Gal_02846.
3. 3-Hydroxy-3-methyl-2-oxobutanoic acid <=> (R)-2,3-Dihydroxy-3-methylbutanoate. (R)-2,3-Dihydroxy-3-methylbutanoate + NADP+ <=> 3-Hydroxy-3-methyl-2-oxobutanoic acid + NADPH + H+ (R04440, EC 1.1.1.86). Catalysed by ketol-acid reductoisomerase: Gal_02846.
  Alternative to steps 2-3: (S)-2-Acetolactate => (R)-2,3-Dihydroxy-3-methylbutanoate. (R)-2,3-Dihydroxy-3-methylbutanoate + NADP+ <=> (S)-2-Acetolactate + NADPH + H+ (R04439, EC 1.1.1.86). Catalysed by ketol-acid reductoisomerase: Gal_02846.
4. (R)-2,3-Dihydroxy-3-methylbutanoate => 3-Methyl-2-oxobutanoic acid. (R)-2,3-Dihydroxy-3-methylbutanoate <=> 3-Methyl-2-oxobutanoic acid + H2O (R04441, EC 4.2.1.9). Catalysed by dihydroxy-acid dehydratase: Gal_00482.
5. 3-Methyl-2-oxobutanoic acid => L-Valine. L-Valine + 2-Oxoglutarate <=> 3-Methyl-2-oxobutanoic acid + L-Glutamate (R01214, EC 2.6.1.42). Catalysed by branched-chain amino acid aminotransferase: Gal_03478, Gal_03564, Gal_03100.
6. New starting compound: 2-Oxobutanoate => (S)-2-Aceto-2-hydroxybutanoate. Pyruvate + 2-Oxobutanoate <=> (S)-2-Aceto-2-hydroxybutanoate + CO2 (R08648, EC 2.2.1.6). Catalysed by acetolactate synthase I/II/III large subunit: Gal_01378, Gal_02170, Gal_03951; acetolactate synthase I/III small subunit: Gal_01377.
7. (S)-2-Aceto-2-hydroxybutanoate <=> (R)-3-Hydroxy-3-methyl-2-oxopentanoate (R05069, EC 1.1.1.86). Catalysed by ketol-acid reductoisomerase: Gal_02846.
8. (R)-3-Hydroxy-3-methyl-2-oxopentanoate <=> (R)-2,3-Dihydroxy-3-methylpentanoate. (R)-2,3-Dihydroxy-3-methylpentanoate + NADP+ <=> (R)-3-Hydroxy-3-methyl-2-oxopentanoate + NADPH + H+ (R05068, EC 1.1.1.86). Catalysed by ketol-acid reductoisomerase: Gal_02846.
9. (R)-2,3-Dihydroxy-3-methylpentanoate => (S)-3-Methyl-2-oxopentanoic acid. (R)-2,3-Dihydroxy-3-methylpentanoate <=> (S)-3-Methyl-2-oxopentanoic acid + H2O (R05070, EC 4.2.1.9). Catalysed by dihydroxy-acid dehydratase: Gal_00482.
10. (S)-3-Methyl-2-oxopentanoic acid => L-Isoleucine. L-Isoleucine + 2-Oxoglutarate <=> (S)-3-Methyl-2-oxopentanoic acid + L-Glutamate (R02199, EC 2.6.1.42). Catalysed by branched-chain amino acid aminotransferase: Gal_03478, Gal_03564, Gal_03100.

## Leucine biosynthesis, 2-oxoisovalerate => 2-oxoisocaproate (module M00432, complete in this genome)
1. 3-Methyl-2-oxobutanoic acid + Acetyl-CoA => alpha-Isopropylmalate. alpha-Isopropylmalate + CoA <=> Acetyl-CoA + 3-Methyl-2-oxobutanoic acid + H2O (R01213, EC 2.3.3.13). Catalysed by 2-isopropylmalate synthase: Gal_00782, Gal_01696.
2. alpha-Isopropylmalate <=> (2R,3S)-3-Isopropylmalate. alpha-Isopropylmalate <=> 2-Isopropylmaleate + H2O (R03968, EC 4.2.1.33). Catalysed by 3-isopropylmalate/(R)-2-methylmalate dehydratase large subunit: Gal_00453; 3-isopropylmalate/(R)-2-methylmalate dehydratase small subunit: Gal_00452. Then: (2R,3S)-3-Isopropylmalate <=> 2-Isopropylmaleate + H2O (R04001, EC 4.2.1.33). Catalysed by 3-isopropylmalate/(R)-2-methylmalate dehydratase large subunit: Gal_00453; 3-isopropylmalate/(R)-2-methylmalate dehydratase small subunit: Gal_00452.
3. (2R,3S)-3-Isopropylmalate => 4-Methyl-2-oxopentanoate. (2R,3S)-3-Isopropylmalate + NAD+ <=> (2S)-2-Isopropyl-3-oxosuccinate + NADH + H+ (R04426, EC 1.1.1.85). Catalysed by 3-isopropylmalate dehydrogenase: Gal_00448. Then: 4-Methyl-2-oxopentanoate + CO2 <=> (2S)-2-Isopropyl-3-oxosuccinate (R01652). Non-enzymatic.

## Isoleucine biosynthesis, pyruvate => 2-oxobutanoate (module M00535, partly present)
1. Pyruvate => (R)-2-Methylmalate. Reaction R07399. No gene is listed for this step.
2. (R)-2-Methylmalate => 2-Methylmaleate. (R)-2-Methylmalate <=> 2-Methylmaleate + H2O (R03896, EC 4.2.1.35). Catalysed by 3-isopropylmalate/(R)-2-methylmalate dehydratase large subunit: Gal_00453; 3-isopropylmalate/(R)-2-methylmalate dehydratase small subunit: Gal_00452.
3. 2-Methylmaleate => D-erythro-3-Methylmalate. 2-Methylmaleate + H2O <=> D-erythro-3-Methylmalate (R03898, EC 4.2.1.35). Catalysed by 3-isopropylmalate/(R)-2-methylmalate dehydratase large subunit: Gal_00453; 3-isopropylmalate/(R)-2-methylmalate dehydratase small subunit: Gal_00452.
4. D-erythro-3-Methylmalate => 2-Oxobutanoate. 2-Oxobutanoate + CO2 + NADH + H+ <=> D-erythro-3-Methylmalate + NAD+ (R00994, EC 1.1.1.85). Catalysed by 3-isopropylmalate dehydrogenase: Gal_00448.

## Further reactions
  L-Threonine => 2-Oxobutanoate. L-Threonine <=> 2-Oxobutanoate + Ammonia (R00996, EC 4.3.1.19). Catalysed by threonine dehydratase: Gal_03697, Gal_03042, Gal_03558.
  3-Methyl-2-oxobutanoic acid => L-Valine. L-Valine + H2O + NAD+ <=> 3-Methyl-2-oxobutanoic acid + Ammonia + NADH + H+ (R01434, EC 1.4.1.9). Catalysed by leucine dehydrogenase: Gal_01353.
  (S)-3-Methyl-2-oxopentanoic acid => L-Isoleucine. L-Isoleucine + NAD+ + H2O <=> (S)-3-Methyl-2-oxopentanoic acid + Ammonia + NADH + H+ (R02196, EC 1.4.1.9). Catalysed by leucine dehydrogenase: Gal_01353.
  L-Leucine <=> 4-Methyl-2-oxopentanoate. L-Leucine + H2O + NAD+ <=> 4-Methyl-2-oxopentanoate + Ammonia + NADH + H+ (R01088, EC 1.4.1.9). Catalysed by leucine dehydrogenase: Gal_01353.
  L-Leucine <=> 4-Methyl-2-oxopentanoate. L-Leucine + 2-Oxoglutarate <=> 4-Methyl-2-oxopentanoate + L-Glutamate (R01090, EC 2.6.1.42). Catalysed by branched-chain amino acid aminotransferase: Gal_03478, Gal_03564, Gal_03100.

## Modules complete in this genome
  Valine/isoleucine biosynthesis, pyruvate => valine / 2-oxobutanoate => isoleucine (M00019)
  Isoleucine biosynthesis, threonine => 2-oxobutanoate => isoleucine (M00570)
  Leucine biosynthesis, 2-oxoisovalerate => 2-oxoisocaproate (M00432)
